Organism: Petunia axillaris
Source: MapMan bin assignment (PLAZA 5.0)

Subgroup 1 (1):
Peaxi162Scf00185g01125

Subgroup 2 (1):
Peaxi162Scf00568g00519

Chaperone (2):
Peaxi162Scf00003g02039 Peaxi162Scf00083g01925

Co-chaperone (1):
Peaxi162Scf00064g00125

Diphthine methyl ester synthase (1):
Peaxi162Scf00438g00626

Synthetase (1):
Peaxi162Scf00528g00225

Diphthine amidation accessory (3):
Peaxi162Scf00075g00159, Peaxi162Scf00141g00210, Peaxi162Scf00141g10027

MapMan bin: Protein biosynthesis > translation elongation > eEF2 mRNA-translocation factor activity > regulatory eEF2 diphthamide-modification
Identifier: 17.5.2.2
Parent bin: Protein biosynthesis > translation elongation > eEF2 mRNA-translocation factor activity
Child terms with annotated genes: Protein biosynthesis > translation elongation > eEF2 mRNA-translocation factor activity > regulatory eEF2 diphthamide-modification > diphthamide biosynthesis protein (DPH1) (1); Protein biosynthesis > translation elongation > eEF2 mRNA-translocation factor activity > regulatory eEF2 diphthamide-modification > diphthamide biosynthesis protein (DPH2) (1); Protein biosynthesis > translation elongation > eEF2 mRNA-translocation factor activity > regulatory eEF2 diphthamide-modification > diphthamide biosynthesis chaperone (DPH3) (2); Protein biosynthesis > translation elongation > eEF2 mRNA-translocation factor activity > regulatory eEF2 diphthamide-modification > diphthamide biosynthesis co-chaperone (DPH4) (1); Protein biosynthesis > translation elongation > eEF2 mRNA-translocation factor activity > regulatory eEF2 diphthamide-modification > diphthine methyl ester synthase (DPH5) (1); Protein biosynthesis > translation elongation > eEF2 mRNA-translocation factor activity > regulatory eEF2 diphthamide-modification > diphthamide synthetase (DPH6) (1); Protein biosynthesis > translation elongation > eEF2 mRNA-translocation factor activity > regulatory eEF2 diphthamide-modification > diphthine amidation accessory protein (DPH7) (3)
